Lipoic acid metabolism - Chaetura pelagica (chimney swift)
KEGG pathway cpea00785
Organism: Chaetura pelagica (chimney swift) (Eukaryotes > Animals > Birds > other Neoaves)
Projected from a reference pathway through KEGG orthologs, so not all of it need apply to this organism.
Class: Metabolism > Metabolism of cofactors and vitamins

Pyruvate oxidation, pyruvate => acetyl-CoA (module M00307, complete in this genome)
(1) Pyruvate + Thiamin diphosphate => 2-(alpha-Hydroxyethyl)thiamine diphosphate. Pyruvate + Thiamin diphosphate <=> 2-(alpha-Hydroxyethyl)thiamine diphosphate + CO2 (R00014, EC 1.2.4.1). Catalysed by pyruvate dehydrogenase E1 component subunit alpha: PDHA1 (104388376); pyruvate dehydrogenase E1 component subunit beta: PDHB (104388205).
(2) 2-(alpha-Hydroxyethyl)thiamine diphosphate + Enzyme N6-(lipoyl)lysine <=> [Dihydrolipoyllysine-residue acetyltransferase] S-acetyldihydrolipoyllysine + Thiamin diphosphate (R03270, EC 1.2.4.1). Catalysed by pyruvate dehydrogenase E1 component subunit alpha: PDHA1; pyruvate dehydrogenase E1 component subunit beta: PDHB.
(3) [Dihydrolipoyllysine-residue acetyltransferase] S-acetyldihydrolipoyllysine => Acetyl-CoA + Enzyme N6-(dihydrolipoyl)lysine. Acetyl-CoA + Enzyme N6-(dihydrolipoyl)lysine <=> CoA + [Dihydrolipoyllysine-residue acetyltransferase] S-acetyldihydrolipoyllysine (R02569, EC 2.3.1.12). Catalysed by pyruvate dehydrogenase E2 component (dihydrolipoyllysine-residue acetyltransferase): DLAT (104388547).
  Alternative to steps 1-3: Pyruvate => Acetyl-CoA. Pyruvate + CoA + NAD+ <=> Acetyl-CoA + CO2 + NADH + H+ (R00209, EC 1.2.1.104). Catalysed by pyruvate dehydrogenase E1 component subunit alpha: PDHA1; pyruvate dehydrogenase E1 component subunit beta: PDHB; dihydrolipoyl dehydrogenase: DLD (104387982); pyruvate dehydrogenase E2 component (dihydrolipoyllysine-residue acetyltransferase): DLAT.
(4) Enzyme N6-(dihydrolipoyl)lysine <=> Enzyme N6-(lipoyl)lysine. Enzyme N6-(dihydrolipoyl)lysine + NAD+ <=> Enzyme N6-(lipoyl)lysine + NADH + H+ (R07618, EC 1.8.1.4). Catalysed by dihydrolipoyl dehydrogenase: DLD.

Glycine cleavage system (module M00621, complete in this genome)
(1) Glycine + Lipoylprotein <=> [Protein]-S8-aminomethyldihydrolipoyllysine + CO2 (R03425, EC 1.4.4.2). Catalysed by glycine cleavage system P protein (glycine dehydrogenase): GLDC (104391377).
(2) [Protein]-S8-aminomethyldihydrolipoyllysine + Tetrahydrofolate <=> Dihydrolipoylprotein + 5,10-Methylenetetrahydrofolate + Ammonia (R04125, EC 2.1.2.10). Catalysed by glycine cleavage system T protein (aminomethyltransferase): AMT (104388131).
(3) Dihydrolipoylprotein <=> Lipoylprotein. Dihydrolipoylprotein + NAD+ <=> Lipoylprotein + NADH + H+ (R03815, EC 1.8.1.4). Catalysed by dihydrolipoyl dehydrogenase: DLD.
(4) From the substrate of step 2: Glycine + Tetrahydrofolate => Ammonia + 5,10-Methylenetetrahydrofolate. Glycine + Tetrahydrofolate + NAD+ <=> 5,10-Methylenetetrahydrofolate + Ammonia + CO2 + NADH + H+ (R01221, EC 1.4.1.27). Catalysed by glycine cleavage system P protein (glycine dehydrogenase): GLDC; dihydrolipoyl dehydrogenase: DLD; glycine cleavage system T protein (aminomethyltransferase): AMT; glycine cleavage system H protein: GCSH (104396411).

Lipoic acid biosynthesis, plants and bacteria, octanoyl-ACP => dihydrolipoyl-E2/H (module M00881, partly present)
(1) Octanoyl-[acp] => [Lipoyl-carrier protein E2]-N6-octanoyl-L-lysine. Octanoyl-[acp] + Lipoyl-carrier protein E2 <=> [Lipoyl-carrier protein E2]-N6-octanoyl-L-lysine + Acyl-carrier protein (R12427, EC 2.3.1.181). Catalysed by lipoyltransferase 1: LIPT1 (104392069).
(2) [Lipoyl-carrier protein E2]-N6-octanoyl-L-lysine => Enzyme N6-(dihydrolipoyl)lysine. [Lipoyl-carrier protein E2]-N6-octanoyl-L-lysine + [Fe-S] cluster scaffold protein carrying a [4Fe-4S]2+ cluster + 2 S-Adenosyl-L-methionine + 2 Reduced [2Fe-2S] ferredoxin + 8 H+ <=> Enzyme N6-(dihydrolipoyl)lysine + [Fe-S] cluster scaffold protein + 2 Hydrogen sulfide + 4 Fe2+ + 2 L-Methionine + 2 5'-Deoxyadenosine + 2 Oxidized [2Fe-2S] ferredoxin (R12423, EC 2.8.1.8). Catalysed by lipoyl synthase: LIAS (104396319).
(3) From the substrate of step 1: Octanoyl-[acp] => [Glycine cleavage system H]-N6-octanoyl-L-lysine. Reaction R12428. No gene is listed for this step.
(4) [Glycine cleavage system H]-N6-octanoyl-L-lysine => Dihydrolipoylprotein. [Glycine cleavage system H]-N6-octanoyl-L-lysine + [Fe-S] cluster scaffold protein carrying a [4Fe-4S]2+ cluster + 2 S-Adenosyl-L-methionine + 2 Reduced [2Fe-2S] ferredoxin + 8 H+ <=> Dihydrolipoylprotein + [Fe-S] cluster scaffold protein + 2 Hydrogen sulfide + 4 Fe2+ + 2 L-Methionine + 2 5'-Deoxyadenosine + 2 Oxidized [2Fe-2S] ferredoxin (R12424, EC 2.8.1.8). Catalysed by lipoyl synthase: LIAS.

Further reactions
  Dihydrolipoylprotein => Enzyme N6-(dihydrolipoyl)lysine. Dihydrolipoylprotein + Lipoyl-carrier protein E2 <=> Glycine cleavage system H + Enzyme N6-(dihydrolipoyl)lysine (R12432, EC 2.3.1.204). Catalysed by lipoyltransferase 1: LIPT1.
  Links Enzyme N6-(dihydrolipoyl)lysine + 2-Methylpropanoyl-CoA and [Dihydrolipoyllysine-residue (2-methylpropanoyl)transferase] S-(2-methylpropanoyl)dihydrolipoyllysine. 2-Methylpropanoyl-CoA + Enzyme N6-(dihydrolipoyl)lysine <=> CoA + [Dihydrolipoyllysine-residue (2-methylpropanoyl)transferase] S-(2-methylpropanoyl)dihydrolipoyllysine (R02662, EC 2.3.1.168). Catalysed by 2-oxoisovalerate dehydrogenase E2 component (dihydrolipoyl transacylase): DBT (104396877).
  Links Enzyme N6-(dihydrolipoyl)lysine + (S)-2-Methylbutanoyl-CoA and [Dihydrolipoyllysine-residue (2-methylpropanoyl)transferase] S-(2-methylbutanoyl)dihydrolipoyllysine. (S)-2-Methylbutanoyl-CoA + Enzyme N6-(dihydrolipoyl)lysine <=> CoA + [Dihydrolipoyllysine-residue (2-methylpropanoyl)transferase] S-(2-methylbutanoyl)dihydrolipoyllysine (R03174, EC 2.3.1.168). Catalysed by 2-oxoisovalerate dehydrogenase E2 component (dihydrolipoyl transacylase): DBT.
  Links Enzyme N6-(dihydrolipoyl)lysine + 3-Methylbutanoyl-CoA and [Dihydrolipoyllysine-residue (2-methylpropanoyl)transferase] S-(3-methylbutanoyl)dihydrolipoyllysine. 3-Methylbutanoyl-CoA + Enzyme N6-(dihydrolipoyl)lysine <=> CoA + [Dihydrolipoyllysine-residue (2-methylpropanoyl)transferase] S-(3-methylbutanoyl)dihydrolipoyllysine (R04097, EC 2.3.1.168). Catalysed by 2-oxoisovalerate dehydrogenase E2 component (dihydrolipoyl transacylase): DBT.
  2-Oxoglutarate + Thiamin diphosphate => 3-Carboxy-1-hydroxypropyl-ThPP. 2-Oxoglutarate + Thiamin diphosphate <=> 3-Carboxy-1-hydroxypropyl-ThPP + CO2 (R00621, EC 1.2.4.2). Catalysed by 2-oxoglutarate dehydrogenase E1 component: OGDH (104391047), OGDHL (104391793).
  3-Carboxy-1-hydroxypropyl-ThPP + Enzyme N6-(lipoyl)lysine <=> [Dihydrolipoyllysine-residue succinyltransferase] S-succinyldihydrolipoyllysine + Thiamin diphosphate (R03316, EC 1.2.4.2). Catalysed by 2-oxoglutarate dehydrogenase E1 component: OGDH, OGDHL.
  Links Thiamin diphosphate + 3-Methyl-2-oxobutanoic acid and 2-Methyl-1-hydroxypropyl-ThPP. 3-Methyl-2-oxobutanoic acid + Thiamin diphosphate <=> 2-Methyl-1-hydroxypropyl-ThPP + CO2 (R07599, EC 1.2.4.4). Catalysed by 2-oxoisovalerate dehydrogenase E1 component subunit beta: BCKDHB (104393569).
  Links 2-Methyl-1-hydroxypropyl-ThPP + Enzyme N6-(lipoyl)lysine and Thiamin diphosphate + [Dihydrolipoyllysine-residue (2-methylpropanoyl)transferase] S-(2-methylpropanoyl)dihydrolipoyllysine. 2-Methyl-1-hydroxypropyl-ThPP + Enzyme N6-(lipoyl)lysine <=> [Dihydrolipoyllysine-residue (2-methylpropanoyl)transferase] S-(2-methylpropanoyl)dihydrolipoyllysine + Thiamin diphosphate (R07600, EC 1.2.4.4). Catalysed by 2-oxoisovalerate dehydrogenase E1 component subunit beta: BCKDHB.
  Links Thiamin diphosphate + 4-Methyl-2-oxopentanoate and 3-Methyl-1-hydroxybutyl-ThPP. 4-Methyl-2-oxopentanoate + Thiamin diphosphate <=> 3-Methyl-1-hydroxybutyl-ThPP + CO2 (R07601, EC 1.2.4.4). Catalysed by 2-oxoisovalerate dehydrogenase E1 component subunit beta: BCKDHB.
  Links 3-Methyl-1-hydroxybutyl-ThPP + Enzyme N6-(lipoyl)lysine and Thiamin diphosphate + [Dihydrolipoyllysine-residue (2-methylpropanoyl)transferase] S-(3-methylbutanoyl)dihydrolipoyllysine. 3-Methyl-1-hydroxybutyl-ThPP + Enzyme N6-(lipoyl)lysine <=> [Dihydrolipoyllysine-residue (2-methylpropanoyl)transferase] S-(3-methylbutanoyl)dihydrolipoyllysine + Thiamin diphosphate (R07602, EC 1.2.4.4). Catalysed by 2-oxoisovalerate dehydrogenase E1 component subunit beta: BCKDHB.
  Links Thiamin diphosphate + (S)-3-Methyl-2-oxopentanoic acid and 2-Methyl-1-hydroxybutyl-ThPP. (S)-3-Methyl-2-oxopentanoic acid + Thiamin diphosphate <=> 2-Methyl-1-hydroxybutyl-ThPP + CO2 (R07603, EC 1.2.4.4). Catalysed by 2-oxoisovalerate dehydrogenase E1 component subunit beta: BCKDHB.
  Links 2-Methyl-1-hydroxybutyl-ThPP + Enzyme N6-(lipoyl)lysine and Thiamin diphosphate + [Dihydrolipoyllysine-residue (2-methylpropanoyl)transferase] S-(2-methylbutanoyl)dihydrolipoyllysine. 2-Methyl-1-hydroxybutyl-ThPP + Enzyme N6-(lipoyl)lysine <=> [Dihydrolipoyllysine-residue (2-methylpropanoyl)transferase] S-(2-methylbutanoyl)dihydrolipoyllysine + Thiamin diphosphate (R07604, EC 1.2.4.4). Catalysed by 2-oxoisovalerate dehydrogenase E1 component subunit beta: BCKDHB.
  Thiamin diphosphate + 2-Oxoadipate => 4-Carboxy-1-hydroxybutyryl-ThPP. 2-Oxoadipate + Thiamin diphosphate <=> 4-Carboxy-1-hydroxybutyryl-ThPP + CO2 (R13166, EC 1.2.4.-). Catalysed by 2-oxoadipate dehydrogenase E1 component: DHTKD1 (104391942).
  4-Carboxy-1-hydroxybutyryl-ThPP + Enzyme N6-(lipoyl)lysine <=> [Dihydrolipoyllysine-residue succinyltransferase] S-glutaryldihydrolipoyllysine + Thiamin diphosphate (R13167, EC 1.2.4.-). Catalysed by 2-oxoadipate dehydrogenase E1 component: DHTKD1.
  [Dihydrolipoyllysine-residue succinyltransferase] S-glutaryldihydrolipoyllysine => Enzyme N6-(dihydrolipoyl)lysine + Glutaryl-CoA. Glutaryl-CoA + Enzyme N6-(dihydrolipoyl)lysine <=> CoA + [Dihydrolipoyllysine-residue succinyltransferase] S-glutaryldihydrolipoyllysine (R02571, EC 2.3.1.61). Catalysed by 2-oxoglutarate dehydrogenase E2 component (dihydrolipoamide succinyltransferase): DLST (104385432).
  [Dihydrolipoyllysine-residue succinyltransferase] S-succinyldihydrolipoyllysine => Succinyl-CoA + Enzyme N6-(dihydrolipoyl)lysine. Succinyl-CoA + Enzyme N6-(dihydrolipoyl)lysine <=> CoA + [Dihydrolipoyllysine-residue succinyltransferase] S-succinyldihydrolipoyllysine (R02570, EC 2.3.1.61). Catalysed by 2-oxoglutarate dehydrogenase E2 component (dihydrolipoamide succinyltransferase): DLST.
  Lipoyl-AMP => Enzyme N6-(lipoyl)lysine. Lipoyl-AMP + Lipoyl-carrier protein E2 <=> Enzyme N6-(lipoyl)lysine + AMP (R12450). Catalysed by lipoyltransferase 1: LIPT1.

Compounds on the reference map, across all species
CO2; Ammonia; Pyruvate; Acetyl-CoA; 2-Oxoglutarate; Glycine; Thiamin diphosphate; Succinyl-CoA; Tetrahydrofolate; 3-Methyl-2-oxobutanoic acid; 5,10-Methylenetetrahydrofolate; 4-Methyl-2-oxopentanoate; 2-Oxoadipate; Glutaryl-CoA; 2-Methylpropanoyl-CoA; (S)-3-Methyl-2-oxopentanoic acid; [Protein]-S8-aminomethyldihydrolipoyllysine; Octanoyl-CoA; Lipoylprotein; Dihydrolipoate; 3-Methylbutanoyl-CoA; Dihydrolipoylprotein; 2-(alpha-Hydroxyethyl)thiamine diphosphate; 3-Carboxy-1-hydroxypropyl-ThPP; Octanoyl-[acp]; [Dihydrolipoyllysine-residue succinyltransferase] S-glutaryldihydrolipoyllysine; Octanoic acid; Enzyme N6-(lipoyl)lysine; Enzyme N6-(dihydrolipoyl)lysine; 3-Methyl-1-hydroxybutyl-ThPP; [Dihydrolipoyllysine-residue (2-methylpropanoyl)transferase] S-(3-methylbutanoyl)dihydrolipoyllysine; 2-Methyl-1-hydroxypropyl-ThPP; [Dihydrolipoyllysine-residue (2-methylpropanoyl)transferase] S-(2-methylpropanoyl)dihydrolipoyllysine; 2-Methyl-1-hydroxybutyl-ThPP; [Dihydrolipoyllysine-residue (2-methylpropanoyl)transferase] S-(2-methylbutanoyl)dihydrolipoyllysine; (S)-2-Methylbutanoyl-CoA; Lipoyl-AMP; (R)-Lipoate; [Dihydrolipoyllysine-residue succinyltransferase] S-succinyldihydrolipoyllysine; [Dihydrolipoyllysine-residue acetyltransferase] S-acetyldihydrolipoyllysine; [Glycine cleavage system H]-N6-octanoyl-L-lysine; [Lipoyl-carrier protein E2]-N6-octanoyl-L-lysine; Dihydrolipoyl-AMP; 4-Carboxy-1-hydroxybutyryl-ThPP

Modules complete in this genome
  Glycine cleavage system (M00621)
  Pyruvate oxidation, pyruvate => acetyl-CoA (M00307)

Related pathways
  Citrate cycle (TCA cycle); Fatty acid biosynthesis; Glycine, serine and threonine metabolism; Valine, leucine and isoleucine degradation; Lysine degradation; Pyruvate metabolism
